Organism: Providencia rustigianii DSM 4541. Proteins placed by automatic annotation (unreviewed entries).

Sub-pathway: L-asparagine from L-aspartate (ammonia route)
Step 1 of 1: aspartate--ammonia ligase (EC 6.3.1.1). Genes: asnA (PROVRUST_08110, D1P789)
  L-aspartate + NH4(+) + ATP = L-asparagine + AMP + diphosphate + H(+) [RHEA:11372]

Pathway: L-asparagine biosynthesis (amino-acid biosynthesis) in Providencia rustigianii DSM 4541.
